Selenocysteinyl-tRNA(Sec) biosynthesis in Aphanomyces stellatus

Class: Aminoacyl-tRNA biosynthesis. Proteins placed by automatic annotation (unreviewed entries).

Sub-pathway: selenocysteinyl-tRNA(Sec) from L-seryl-tRNA(Sec) (archaeal/eukaryal route)
Step 2 of 2: O-phospho-L-seryl-tRNA(Sec):L-selenocysteinyl-tRNA synthase (EC 2.9.1.2). Genes: Aste57867_16005 (ASTE57867_16005, A0A485L4H7)
  O-phospho-L-seryl-tRNA(Sec) + selenophosphate + H2O = L-selenocysteinyl-tRNA(Sec) + 2 phosphate [RHEA:25041]
